Styrene degradation in Arabidopsis thaliana
Subsystem of Path2Models BMID000000140799, a genome-scale metabolic model of Arabidopsis thaliana. It holds 3 reactions and 4 genes.
The model assigns no subsystems; reactions are grouped by the KEGG pathway of their KEGG reaction, so a group may be only a fragment of its pathway. Arrows are two-way because the pipeline did not curate directions.

1. 4-Maleylacetoacetate cis-trans-isomerase (MNXR3379_i), EC 5.2.1.2
   4-maleylacetoacetate <=> 4-fumarylacetoacetate(2-)  (intracellular)
   Genes: GSTZ2 [AT2G02380] or GSTZ1 [AT2G02390]

2. 4-fumarylacetoacetate fumarylhydrolase (MNXR2339_i), EC 3.7.1.2
   H2O + 4-fumarylacetoacetate(2-) <=> H(+) + acetoacetate + fumarate(2-)  (intracellular)
   Genes: AT1G12050

3. Homogentisate:oxygen 1,2-oxidoreductase (decyclizing) (MNXR2959_i), EC 1.13.11.5
   H(+) + 4-maleylacetoacetate <=> homogentisate + dioxygen  (intracellular)
   Genes: HGO [AT5G54080]

Genes: GSTZ2, GSTZ1, HGO, AT1G12050